7,8-dihydroneopterin triphosphate biosynthesis in Saccharopolyspora erythraea NRRL 2338

Class: Cofactor biosynthesis. Proteins placed by automatic annotation (unreviewed entries).

Sub-pathway: 7,8-dihydroneopterin triphosphate from GTP
Step 1 of 1: GTP cyclohydrolase I (EC 3.5.4.16). Genes: folE (SACE_0397, A4F6S1), folE2 (SACE_4692, A4FIT5)
  GTP + H2O = 7,8-dihydroneopterin 3'-triphosphate + formate + H(+) [RHEA:17473]
